Butanoate metabolism in Caballeronia telluris

Class: Lipid metabolism. Proteins placed by automatic annotation (unreviewed entries).

Member: hydroxybutyrate-dimer hydrolase (EC 3.1.1.22). Genes: AWB66_03574 (A0A158J083)
  (3R)-hydroxybutanoate dimer + H2O = 2 (R)-3-hydroxybutanoate + H(+) [RHEA:10172]
